Organism: Rosistilla oblonga. Proteins placed by automatic annotation (unreviewed entries).

Sub-pathway: CMP-3-deoxy-D-manno-octulosonate from 3-deoxy-D-manno-octulosonate and CTP
Step 1 of 1: 3-deoxy-manno-octulosonate cytidylyltransferase (EC 2.7.7.38). Genes: kpsU (Mal33_12310, A0A518IQ84)
  3-deoxy-alpha-D-manno-oct-2-ulosonate + CTP = CMP-3-deoxy-beta-D-manno-octulosonate + diphosphate [RHEA:23448]

Pathway: CMP-3-deoxy-D-manno-octulosonate biosynthesis (nucleotide-sugar biosynthesis) in Rosistilla oblonga.
